Cytoskeleton in muscle cells - Pogona vitticeps (central bearded dragon)
KEGG pathway pvt04820
Organism: Pogona vitticeps (central bearded dragon) (Eukaryotes > Animals > Reptiles > Squamata)
Genes are placed on KEGG's reference pathway by orthology. The organism may not use every step.
Class: Cellular Processes > Cell motility

Genes
AMPD1 (110072323): AMP deaminase 1 isoform X1 [K01490; EC 3.5.4.6]
AMPD3 (110077153): AMP deaminase 3 isoform X1 [K01490; EC 3.5.4.6]
AMPD2 (110085274): AMP deaminase 2 [K01490; EC 3.5.4.6]
ATP1A1 (110076957): sodium/potassium-transporting ATPase subunit alpha-1 [K01539; EC 7.2.2.13]
110081459: sodium/potassium-transporting ATPase subunit alpha-2 [K01539; EC 7.2.2.13]
ATP1A3 (110086767): sodium/potassium-transporting ATPase subunit alpha-3 [K01539; EC 7.2.2.13]
110087403: sodium/potassium-transporting ATPase subunit alpha-2-like [K01539; EC 7.2.2.13]
ATP1B1 (110074597): sodium/potassium-transporting ATPase subunit beta-1 [K01540]
ATP1B3 (110078437): sodium/potassium-transporting ATPase subunit beta-3 isoform X1 [K01540]
ATP1B2 (110087764): sodium/potassium-transporting ATPase subunit beta-2 [K01540]
ATP1B4 (110089991): protein ATP1B4 isoform X1 [K01540]
ENO1 (110073260): alpha-enolase [K01689; EC 4.2.1.11]
ENO3 (110082386): beta-enolase [K01689; EC 4.2.1.11]
ENO2 (110084646): gamma-enolase [K01689; EC 4.2.1.11]
FMN2 (110075779): formin-2 isoform X1 [K02184]
DAAM2 (110074661): disheveled-associated activator of morphogenesis 2 isoform X1 [K04512]
DAAM1 (110083779): disheveled-associated activator of morphogenesis 1 isoform X1 [K04512]
COMP (110072531): cartilage oligomeric matrix protein isoform X1 [K04659]
THBS4 (110073932): thrombospondin-4 [K04659]
THBS3 (110080993): thrombospondin-3 [K04659]
THBS2 (110083084): thrombospondin-2 [K04659]
DCN (110069841): decorin [K04660]
LAMA2 (110077555): laminin subunit alpha-2 [K05637]
LAMA1 (110078890): laminin subunit alpha-1 isoform X1 [K05637]
ACTB (110083726): actin, cytoplasmic 1 [K05692]
110084444: actin, cytoplasmic 2-like [K05692]
110084467: actin, cytoplasmic type 5-like [K05692]
110084468: actin, cytoplasmic 3-like isoform X1 [K05692]
ACTG1 (110089941): actin, cytoplasmic 2 [K05692]
VCL (110077797): vinculin isoform X1 [K05700]
FN1 (110081893): fibronectin isoform X1 [K05717]
ITGB1 (110082773): integrin beta-1 isoform X1 [K05719]
MYL1 (110072388): myosin light chain 1/3, skeletal muscle isoform isoform X1 [K05738]
DIAPH1 (110082021): LOW QUALITY PROTEIN: protein diaphanous homolog 1 [K05740]
DIAPH2 (110083895): protein diaphanous homolog 2 isoform X1 [K05741]
DIAPH3 (110078403): protein diaphanous homolog 3 [K05745]
TNNC1 (110080649): troponin C, slow skeletal and cardiac muscles isoform X1 [K05865]
SPTAN1 (110078875): spectrin alpha chain, non-erythrocytic 1 isoform X1 [K06114]
SPTBN4 (110075661): spectrin beta chain, non-erythrocytic 4 [K06115]
SPTBN5 (110079012): LOW QUALITY PROTEIN: spectrin beta chain, non-erythrocytic 5 [K06115]
SPTBN1 (110087083): spectrin beta chain, non-erythrocytic 1 isoform X1 [K06115]
COL1A2 (110074712): collagen alpha-2(I) chain [K06236]
COL1A1 (110079135): collagen alpha-1(I) chain [K06236]
COL4A6 (110074283): collagen alpha-6(IV) chain [K06237]
COL4A3 (110078449): collagen alpha-3(IV) chain [K06237]
COL4A4 (110078450): collagen alpha-4(IV) chain [K06237]
COL4A2 (110080661): collagen alpha-2(IV) chain [K06237]
COL4A1 (110090761): collagen alpha-1(IV) chain [K06237]
COL6A3 (110083710): collagen alpha-3(VI) chain isoform X1 [K06238]
COL6A6 (110086129): collagen alpha-6(VI) chain [K06238]
110086130: collagen alpha-6(VI) chain-like [K06238]
COL6A2 (110091155): collagen alpha-2(VI) chain isoform X1 [K06238]
COL6A1 (110091157): collagen alpha-1(VI) chain [K06238]
AGRN (110073261): agrin [K06254]
HSPG2 (110073100): LOW QUALITY PROTEIN: basement membrane-specific heparan sulfate proteoglycan core protein [K06255]
SDC1 (110074251): syndecan-1 [K06257]
DAG1 (110077092): dystroglycan 1 [K06265]
TLN2 (110074573): talin-2 [K06271]
TLN1 (110082832): LOW QUALITY PROTEIN: talin-1 [K06271]
ZYX (110091405): zyxin isoform X1 [K06273]
ITGA2B (110081352): integrin alpha-IIb [K06476]
ITGA1 (110073900): integrin alpha-1 [K06480]
ITGA2 (110073896): integrin alpha-2 [K06481]
ITGA3 (110079172): integrin alpha-3 isoform X1 [K06482]
ITGA4 (110086963): integrin alpha-4 [K06483]
ITGA5 (110071758): integrin alpha-5 [K06484]
ITGA6 (110086019): integrin alpha-6 isoform X1 [K06485]
ITGAV (110089997): integrin alpha-V [K06487]
ITGB3 (110081384): integrin beta-3 [K06493]
ITGB4 (110085179): integrin beta-4 isoform X1 [K06525]
ITGA7 (110073732): integrin alpha-7 isoform X1 [K06583]
ITGA8 (110085993): integrin alpha-8 [K06584]
ITGA9 (110084229): integrin alpha-9 [K06585]
ITGA10 (110088133): integrin alpha-10 [K06586]
ITGA11 (110086892): integrin alpha-11 [K06587]
ITGB5 (110090759): integrin beta-5 [K06588]
ITGB6 (110081565): integrin beta-6 [K06589]
ITGB7 (110070338): integrin beta-7 isoform X1 [K06590]
ITGB8 (110072726): integrin beta-8 isoform X1 [K06591]
VCAN (110077327): versican core protein [K06793]
FBN1 (110077221): fibrillin-1 isoform X1 [K06825]
NID1 (110075687): nidogen-1 [K06826]
NID2 (110090898): nidogen-2 [K06826]
DSG2 (110077647): desmoglein 2 [K07597]
110087251: desmocollin-1-like isoform X1 [K07601]
VIM (110085989): vimentin [K07606]
DES (110078198): desmin [K07610]
LMNB1 (110077538): lamin-B1 [K07611]
LMNB2 (110079268): lamin-B2 [K07611]
BGN (110078650): biglycan [K08118]
COL9A1 (110075009): collagen alpha-1(IX) chain isoform X1 [K08131]
COL9A2 (110082517): collagen alpha-2(IX) chain [K08131]
COL9A3 (110084906): collagen alpha-3(IX) chain [K08131]
CAPN3 (110079031): calpain-3 isoform X1 [K08573; EC 3.4.22.54]
ANK2 (110083900): ankyrin-2-like [K09255]
ANK3 (110083653): ankyrin-3 [K09259]
TPM3 (110088481): tropomyosin alpha-3 chain isoform X1 [K09290]
CSRP1 (110073398): cysteine and glycine-rich protein 1 [K09377]
CSRP3 (110073550): cysteine and glycine-rich protein 3 [K09377]
CSRP2 (110084671): cysteine and glycine-rich protein 2 [K09377]
JUP (110074866): junction plakoglobin isoform X1 [K10056]
MYL2 (110083871): myosin regulatory light chain 2, ventricular/cardiac muscle isoform [K10351]
MYH9 (110075950): myosin-9 [K10352]
MYH10 (110080437): myosin-10 isoform X1 [K10352]
110081888: myosin-10-like isoform X1 [K10352]
MYH11 (110087037): myosin-11 isoform X1 [K10352]
ACTA1 (110075363): actin, alpha skeletal muscle [K10354]
CAPZA1 (110072346): F-actin-capping protein subunit alpha-1 [K10364]
CAPZA2 (110077031): F-actin-capping protein subunit alpha-2 [K10364]
CAPZB (110073206): F-actin-capping protein subunit beta isoform X1 [K10365]
DMD (110077672): dystrophin isoform X1 [K10366]
110077225: tropomodulin-3-like isoform X1 [K10370]
110077226: tropomodulin-2 [K10370]
TMOD1 (110077856): tropomodulin-1 isoform X1 [K10370]
TMOD4 (110081484): tropomodulin-4 isoform X1 [K10370]
TNNI1 (110073335): LOW QUALITY PROTEIN: troponin I, slow skeletal muscle [K10371]
TNNT1 (110078472): troponin T, slow skeletal muscle [K10372]
TPM1 (110074513): tropomyosin alpha-1 chain isoform X1 [K10373]
TPM2 (110082810): tropomyosin beta chain isoform X1 [K10374]
TPM4 (110072551): tropomyosin alpha-4 chain isoform X1 [K10375]
DSP (110080857): desmoplakin [K10381]
PLEC (110084821): plectin isoform X1 [K10388]
TRIM54 (110086969): tripartite motif-containing protein 54 [K10653]
TRIM55 (110089144): tripartite motif-containing protein 55 [K10654]
110089372: tripartite motif-containing protein 55 [K10654]
TRIM63 (110084148): E3 ubiquitin-protein ligase TRIM63 [K10655; EC 2.3.2.27]
TNNC2 (110086216): troponin C, skeletal muscle [K12042]
TNNI2 (110076541): troponin I, fast skeletal muscle isoform X1 [K12043]
TNNI3 (110078530): troponin I, cardiac muscle [K12044]
TNNT2 (110073400): troponin T, cardiac muscle [K12045]
TNNT3 (110076545): troponin T, fast skeletal muscle isoform X1 [K12046]
110073536: actin, aortic smooth muscle-like isoform X1 [K12314]
ACTC1 (110076864): actin, alpha cardiac muscle 1 [K12314]
ACTRT3 (110085534): actin, clone 302-like isoform X1 [K12314]
ACTG2 (110072085): actin, gamma-enteric smooth muscle [K12315]
MYBPC1 (110082694): myosin-binding protein C, slow-type isoform X1 [K12557]
MYBPC2 (110086949): myosin-binding protein C, fast-type isoform X1 [K12558]
SGCD (110090009): delta-sarcoglycan [K12563]
SGCG (110088648): gamma-sarcoglycan [K12564]
SGCA (110079195): alpha-sarcoglycan [K12565]
SGCB (110078400): beta-sarcoglycan [K12566]
TTN (110084610): titin [K12567; EC 2.7.11.1]
MYBPC3 (110082151): myosin-binding protein C, cardiac-type [K12568]
EMD (110078662): emerin [K12569]
110077295: lamin-L(III)-like [K12641]
LMNA (110091219): lamin [K12641]
PKP2 (110078267): plakophilin 2 [K12642]
MYL3 (110085110): myosin light chain 1, cardiac muscle-like [K12749]
MYL4 (110082051): myosin light chain 4 [K12750]
MYL5 (110070312): myosin light chain 5 [K12753]
MYL7 (110084339): myosin regulatory light chain 2, atrial isoform [K12754]
MYL9 (110083027): myosin regulatory light polypeptide 9 [K12755]
MYL11 (110090087): myosin regulatory light chain 2, skeletal muscle isoform [K12758]
ELN (110083296): elastin [K14211]
FHL1 (110088172): four and a half LIM domains protein 1 isoform X1 [K14365]
FHL2 (110074126): four and a half LIM domains protein 2 [K14380]
SDC2 (110074790): syndecan-2 isoform X1 [K16336]
SDC3 (110091097): syndecan 3 [K16337]
SDC4 (110076764): syndecan 4 [K16338]
THBS1 (110080127): thrombospondin-1 isoform X1 [K16857]
FBLN2 (110081629): fibulin-2 [K17307]
FBLN1 (110084567): fibulin-1 isoform X1 [K17307]
110087834: myosin-6 [K17751]
110087836: myosin-7 [K17751]
NEB (110080836): nebulin [K18267]
SYNE1 (110085071): nesprin-1 isoform X1 [K19326]
SYNE2 (110082855): nesprin-2 [K19346]
SUN2 (110075931): SUN domain-containing protein 2 isoform X1 [K19347]
SUN1 (110087184): SUN domain-containing protein 1 isoform X1 [K19347]
LBR (110075397): lamin-B receptor [K19532; EC 1.3.1.70]
COL3A1 (110083960): collagen type III alpha [K19720]
COL5A3 (110071416): collagen type V/XI/XXIV/XXVII, alpha [K19721]
COL23A1 (110073446): collagen type V/XI/XXIV/XXVII, alpha [K19721]
COL11A1 (110076520): collagen type V/XI/XXIV/XXVII, alpha [K19721]
COL27A1 (110078844): collagen type V/XI/XXIV/XXVII, alpha [K19721]
COL24A1 (110079729): collagen type V/XI/XXIV/XXVII, alpha [K19721]
COL5A2 (110083942): collagen type V/XI/XXIV/XXVII, alpha [K19721]
COL5A1 (110089289): collagen type V/XI/XXIV/XXVII, alpha [K19721]
COL11A2 (110091140): collagen type V/XI/XXIV/XXVII, alpha [K19721]
PDLIM7 (110077454): PDZ and LIM domain protein 7 [K19867]
PDLIM5 (110081717): PDZ and LIM domain protein 5 [K19867]
LDB3 (110085619): LIM domain-binding protein 3 isoform X1 [K19867]
MYOT (110073461): myotilin isoform X1 [K19875]
TCAP (110082074): telethonin [K19879]
ACTN2 (110075743): alpha-actinin-2 [K21073]
ACTN3 (110089975): alpha-actinin-3 [K21073]
ANKRD1 (110084126): ankyrin repeat domain-containing protein 1 [K21433]
ANKRD2 (110089168): ankyrin repeat domain-containing protein 2 [K21434]
ANKRD23 (110072135): ankyrin repeat domain-containing protein 23 [K21438]
SYNE3 (110090158): nesprin-3 isoform X1 [K21761]
MYPN (110087596): myopalladin-like [K22028]
LMOD1 (110073379): leiomodin-1 isoform X1 [K22030]
LMOD3 (110083313): LOW QUALITY PROTEIN: leiomodin-3 [K22030]
LMOD2 (110084074): leiomodin-2 [K22030]
SSPN (110081243): sarcospan [K22194]
FBN3 (110072482): fibrillin 2/3 [K23342]
FBN2 (110077526): fibrillin 2/3 [K23342]
PDLIM2 (110072177): PDZ and LIM domain protein 2 [K23353]
PDLIM3 (110083703): PDZ and LIM domain protein 3 isoform X1 [K23353]
PDLIM4 (110086686): PDZ and LIM domain protein 4 [K23353]
PDLIM1 (110087247): PDZ and LIM domain protein 1 isoform X1 [K23353]
SPTBN2 (110089966): spectrin beta chain, non-erythrocytic 2 [K23932]
FMNL3 (110075018): formin-like protein 3 [K23957]
FMNL2 (110080834): formin-like protein 2 [K23957]
FMNL1 (110081361): formin-like protein 1 isoform X1 [K23957]
INF2 (110069790): inverted formin-2 isoform X1 [K23958]
SNTA1 (110073340): alpha-syntrophin [K24063]
SNTB2 (110076269): beta-syntrophin [K24064]
SNTB1 (110080532): beta-syntrophin [K24064]
SYNPO2 (110072811): synaptopodin-2 [K24066]
MYH7B (110073345): myosin-7B isoform X1 [K24220]
110075058: myosin-1B-like [K24220]
110075059: myosin heavy chain, skeletal muscle-like [K24220]
110075072: myosin-3 [K24220]
110075078: myosin-1B-like [K24220]
110075079: myosin-1B-like isoform X1 [K24220]
110075081: myosin-4-like [K24220]
110075082: myosin-1B [K24220]
MYH15 (110085852): myosin-15 isoform X1 [K24220]
FHL3 (110082749): four and a half LIM domains protein 3 isoform X1 [K24414]
NRAP (110071972): nebulin-related-anchoring protein isoform X1 [K24421]
MYBPH (110073330): myosin-binding protein H [K24494]
MYOM2 (110073439): myomesin-2 [K24495]
MYOM1 (110079423): myomesin-1 [K24495]
MYOM3 (110082519): myomesin-3 isoform X1 [K24495]
NEBL (110083453): nebulette isoform X1 [K25865]
MYOZ2 (110072812): myozenin-2 [K26050]
MYOZ1 (110077780): myozenin-1 isoform X1 [K26050]
MYOZ3 (110087970): myozenin-3 [K26050]
DTNA (110077633): dystrobrevin alpha [K26998]
SGCE (110074748): epsilon-sarcoglycan [K27061]
SGCZ (110077018): zeta-sarcoglycan [K27062]
XIRP2 (110076892): xin actin-binding repeat-containing protein [K27381]
XIRP1 (110085838): xin actin-binding repeat-containing protein [K27381]
CKM (110075760): creatine kinase M-type [K27382; EC 2.7.3.2]
FLNC (110089402): filamin-C [K27393]
TMEM43 (110088155): transmembrane protein 43 [K27488]
